Lipoteichoic acid biosynthesis in Macrococcus epidermidis

Class: Cell wall biogenesis. Proteins placed by automatic annotation (unreviewed entries).

Other members. Genes: BHU61_01195 (A0A327ZV01)
